MapMan bin: Lipid metabolism > lipid degradation > phospholipase activities > phospholipase A1 activities > phospholipase A1 (PC-PLA1)
Species: Brassica oleracea
Database: MapMan bin assignment (PLAZA 5.0)
Identifier: 5.7.2.1.1
Parent bin: Lipid metabolism > lipid degradation > phospholipase activities > phospholipase A1 activities

Genes assigned to this bin (23):
BolC3t14431H, BolC7t45350H, BolC9t57556H, BolC5t29227H, BolC4t23469H, BolC5t31664H, BolC4t27453H, BolC3t20395H, BolC7t45485H, BolC5t29190H, BolC3t14471H, BolC1t02505H, BolC6t35772H, BolC2t10383H, BolC8t47037H, BolC6t38871H, BolC1t01224H, BolC4t22210H, BolC4t22029H, BolC7t42025H, BolC5t29269H, BolC3t16716H, BolC4t23376H
